A KEGG organism pathway
Organism: Congregibacter variabilis (Prokaryotes > Bacteria > other Gammaproteobacteria > Congregibacter)
Derived from the reference map by orthology, which does not show that the pathway is active here.

## Genes
- secY (R0135_15835): (GenBank) preprotein translocase subunit SecY [K03076]
- secE (R0135_15650): (GenBank) preprotein translocase subunit SecE [K03073]
- secG (R0135_08710): (GenBank) preprotein translocase subunit SecG [K03075]
- secD (R0135_00940): (GenBank) protein translocase subunit SecD [K03072]
- secF (R0135_00945): (GenBank) protein translocase subunit SecF [K03074]
- yajC (R0135_02530): (GenBank) preprotein translocase subunit YajC [K03210]
- yidC (R0135_11725): (GenBank) membrane protein insertase YidC [K03217]
- secA (R0135_07180): (GenBank) preprotein translocase subunit SecA [K03070; EC 7.4.2.8]
- secB (R0135_12410): (GenBank) protein-export chaperone SecB [K03071]
- ffh (R0135_00735): (GenBank) signal recognition particle protein [K03106; EC 3.6.5.4]
- ffs (R0135_03600): (GenBank) signal recognition particle sRNA small type [K01983]
- ftsY (R0135_11430): (GenBank) signal recognition particle-docking protein FtsY [K03110]
- tatA (R0135_12605): (GenBank) twin-arginine translocase TatA/TatE family subunit [K03116]
- tatB (R0135_12600): (GenBank) Sec-independent protein translocase protein TatB [K03117]
- tatC (R0135_12595): (GenBank) twin-arginine translocase subunit TatC [K03118]
- lepB (R0135_01805): (GenBank) signal peptidase I [K03100; EC 3.4.21.89]
- lspA (R0135_16985): (GenBank) signal peptidase II [K03101; EC 3.4.23.36]

This pathway is Protein export - Congregibacter variabilis.
KEGG pathway cvb03060
Class: Genetic Information Processing > Folding, sorting and degradation
